A KEGG organism pathway
Organism: Stigmatella aurantiaca (Prokaryotes > Bacteria > Myxococcota > Stigmatella)
The steps and any description are KEGG's general ones. This genome's genes are matched to them by orthology.

[Reaction sequence 1 (genes listed for only part of it)]
1. D-Erythrose 4-phosphate <=> 4-Phospho-D-erythronate. Reaction R01825. No gene is listed for this step.
2. 4-Phospho-D-erythronate <=> 2-Oxo-3-hydroxy-4-phosphobutanoate. Reaction R04210. No gene is listed for this step.
3. 2-Oxo-3-hydroxy-4-phosphobutanoate <=> O-Phospho-4-hydroxy-L-threonine. O-Phospho-4-hydroxy-L-threonine + 2-Oxoglutarate <=> 2-Oxo-3-hydroxy-4-phosphobutanoate + L-Glutamate (R05085, EC 2.6.1.52). Catalysed by phosphoserine aminotransferase: serC (STAUR_5720).
4. O-Phospho-4-hydroxy-L-threonine => 2-Amino-3-oxo-4-phosphonooxybutyrate. O-Phospho-4-hydroxy-L-threonine + NAD+ <=> 2-Amino-3-oxo-4-phosphonooxybutyrate + NADH + H+ (R05681, EC 1.1.1.262). Catalysed by 4-hydroxythreonine-4-phosphate dehydrogenase: pdxA (STAUR_7909).
5. 2-Amino-3-oxo-4-phosphonooxybutyrate => 3-Amino-2-oxopropyl phosphate. 2-Amino-3-oxo-4-phosphonooxybutyrate <=> 3-Amino-2-oxopropyl phosphate + CO2 (R07406, EC 1.1.1.262). Catalysed by 4-hydroxythreonine-4-phosphate dehydrogenase: pdxA.
6. 3-Amino-2-oxopropyl phosphate => Pyridoxine phosphate. 3-Amino-2-oxopropyl phosphate + 1-Deoxy-D-xylulose 5-phosphate <=> Pyridoxine phosphate + Orthophosphate + 2 H2O (R05838, EC 2.6.99.2). Catalysed by pyridoxine 5-phosphate synthase: pdxJ (STAUR_4732).
7. Pyridoxine phosphate => Pyridoxal phosphate. Pyridoxine phosphate + Oxygen <=> Hydrogen peroxide + Pyridoxal phosphate (R00278, EC 1.4.3.5). Catalysed by pyridoxamine 5'-phosphate oxidase: pdxH (STAUR_1930).

[Further reactions]
- O-Phospho-4-hydroxy-L-threonine => 4-Hydroxy-L-threonine. O-Phospho-4-hydroxy-L-threonine + H2O <=> 4-Hydroxy-L-threonine + Orthophosphate (R05086, EC 4.2.3.1). Catalysed by threonine synthase: thrC (STAUR_3946), STAUR_6060.
- Pyridoxine <=> Pyridoxal. Pyridoxine + NADP+ <=> Pyridoxal + NADPH + H+ (R01708, EC 1.1.1.65). Catalysed by pyridoxine 4-dehydrogenase: STAUR_0018, STAUR_1552.
- Pyridoxal => Pyridoxal phosphate. ATP + Pyridoxal <=> ADP + Pyridoxal phosphate (R00174, EC 2.7.1.35). Catalysed by pyridoxine kinase: pdxY (STAUR_0064).
- Pyridoxine <=> Pyridoxal. Pyridoxine + Oxygen <=> Pyridoxal + Hydrogen peroxide (R01711, EC 1.4.3.5). Catalysed by pyridoxamine 5'-phosphate oxidase: pdxH.
- Pyridoxine => Pyridoxine phosphate. ATP + Pyridoxine <=> ADP + Pyridoxine phosphate (R01909, EC 2.7.1.35). Catalysed by pyridoxine kinase: pdxY.
- Pyridoxamine phosphate => Pyridoxal phosphate. Pyridoxamine phosphate + H2O + Oxygen <=> Pyridoxal phosphate + Ammonia + Hydrogen peroxide (R00277, EC 1.4.3.5). Catalysed by pyridoxamine 5'-phosphate oxidase: pdxH.
- Pyridoxamine <=> Pyridoxal. Pyridoxamine + H2O + Oxygen <=> Pyridoxal + Ammonia + Hydrogen peroxide (R01710, EC 1.4.3.5). Catalysed by pyridoxamine 5'-phosphate oxidase: pdxH.
- Pyridoxamine => Pyridoxamine phosphate. ATP + Pyridoxamine <=> ADP + Pyridoxamine phosphate (R02493, EC 2.7.1.35). Catalysed by pyridoxine kinase: pdxY.

This pathway is Vitamin B6 metabolism - Stigmatella aurantiaca.
KEGG pathway sur00750
Class: Metabolism > Metabolism of cofactors and vitamins
